D-ribose degradation in Komagataeibacter sucrofermentans

Class: Carbohydrate metabolism. Proteins placed by automatic annotation (unreviewed entries).

Sub-pathway: D-ribose 5-phosphate from beta-D-ribopyranose
Step 2 of 2: ribokinase (EC 2.7.1.15). Genes: rbsK (CFR77_03965, A0A318QSC2)
  D-ribose + ATP = D-ribose 5-phosphate + ADP + H(+) [RHEA:13697]
